Ubiquinone biosynthesis in Mucor saturninus

Class: Cofactor biosynthesis. Proteins placed by automatic annotation (unreviewed entries).

Member: 2-methoxy-6-polyprenyl-1,4-benzoquinol methylase (EC 2.1.1.201). Genes: COQ5 (INT47_008914, A0A8H7V2B9)
  a 2-methoxy-6-(all-trans-polyprenyl)benzene-1,4-diol + S-adenosyl-L-methionine = a 5-methoxy-2-methyl-3-(all-trans-polyprenyl)benzene-1,4-diol + S-adenosyl-L-homocysteine + H(+) [RHEA:28286]
Member: 3-demethylubiquinol 3-O-methyltransferase (EC 2.1.1.64); polyprenyldihydroxybenzoate methyltransferase (EC 2.1.1.114). Genes: COQ3 (INT47_003952, A0A8H7R6Y9)
  a 3-demethylubiquinol + S-adenosyl-L-methionine = a ubiquinol + S-adenosyl-L-homocysteine + H(+) [RHEA:44380]
  a 3-demethylubiquinone + S-adenosyl-L-methionine = a ubiquinone + S-adenosyl-L-homocysteine [RHEA:81215]
  a 3,4-dihydroxy-5-(all-trans-polyprenyl)benzoate + S-adenosyl-L-methionine = a 4-hydroxy-3-methoxy-5-(all-trans-polyprenyl)benzoate + S-adenosyl-L-homocysteine + H(+) [RHEA:44452]
Member: 4-hydroxybenzoate polyprenyltransferase (EC 2.5.1.39). Genes: INT47_009862 (A0A8H7QWU4)
  an all-trans-polyprenyl diphosphate + 4-hydroxybenzoate = a 4-hydroxy-3-(all-trans-polyprenyl)benzoate + diphosphate [RHEA:44504]
Member: 3-demethoxyubiquinol 3-hydroxylase (EC 1.14.99.60). Genes: COQ7 (INT47_000574, A0A8H7RL82), COQ7 (INT47_001732, A0A8H7RMH2)
  a 5-methoxy-2-methyl-3-(all-trans-polyprenyl)benzene-1,4-diol + AH2 + O2 = a 3-demethylubiquinol + A + H2O [RHEA:50908]
Member: 2-methoxy-6-polyprenylphenol 4-hydroxylase (EC 1.14.15.46); 4-hydroxy-3-polyprenylbenzoate 5-hydroxylase (EC 1.14.15.45). Genes: COQ6 (INT47_006339, A0A8H7RHS7)
  a 2-methoxy-6-(all-trans-polyprenyl)phenol + 2 reduced [2Fe-2S]-[ferredoxin] + O2 + 2 H(+) = a 2-methoxy-6-(all-trans-polyprenyl)benzene-1,4-diol + 2 oxidized [2Fe-2S]-[ferredoxin] + H2O [RHEA:81183]
  a 4-hydroxy-3-(all-trans-polyprenyl)benzoate + 2 reduced [2Fe-2S]-[ferredoxin] + O2 + 2 H(+) = a 3,4-dihydroxy-5-(all-trans-polyprenyl)benzoate + 2 oxidized [2Fe-2S]-[ferredoxin] + H2O [RHEA:81195]
Other members. Genes: INT47_004609 (A0A8H7RJ12)
